EMBL GEMs Micromonospora pattaloongensis DSM 45245: Methylglyoxal Metabolism
Organism: Micromonospora pattaloongensis DSM 45245
4 reactions and 7 genes.
The model file names no subsystems; reactions are grouped by the subsystem or pathway that their identifiers have in BiGG, VMH, KEGG or MetaCyc, so a group may be only a fragment of its pathway.

reaction | equation | compartment | EC | gene rule | PMID
MGSA: Methylglyoxal synthase | Dihydroxyacetone phosphate → Methylglyoxal + Phosphate | cytosol | 4.2.3.3 | WP_091556235.1 (can also be spontaneous) | -
ALR2: Aldose reductase (methylglyoxal) | H+ + Methylglyoxal + NADPH → Acetol + NADP+ | cytosol | 1.1.1.- | WP_091550122.1 or WP_091552986.1 or WP_091556347.1 | -
LGTHL: Lactoylglutathione lyase | Reduced glutathione + Methylglyoxal → (R)-S-Lactoylglutathione | cytosol | 4.4.1.5 | WP_091552880.1 | -
GLYOX: Hydroxyacylglutathione hydrolase | H2O + (R)-S-Lactoylglutathione → Reduced glutathione + H+ + D-Lactate | cytosol | 3.1.2.6 | WP_091551394.1 or WP_091557729.1 | -